IMP biosynthesis via de novo pathway in Ancylobacter pratisalsi

Class: Purine metabolism. Proteins placed by automatic annotation (unreviewed entries).

Sub-pathway: IMP from 5-formamido-1-(5-phospho-D-ribosyl)imidazole-4-carboxamide
Step 1 of 1: IMP cyclohydrolase (EC 3.5.4.10); phosphoribosylaminoimidazolecarboxamide formyltransferase (EC 2.1.2.3). Genes: purH (G3A50_05765, A0A6P1YIY7)
  IMP + H2O = 5-formamido-1-(5-phospho-D-ribosyl)imidazole-4-carboxamide [RHEA:18445]
  (6R)-10-formyltetrahydrofolate + 5-amino-1-(5-phospho-beta-D-ribosyl)imidazole-4-carboxamide = 5-formamido-1-(5-phospho-D-ribosyl)imidazole-4-carboxamide + (6S)-5,6,7,8-tetrahydrofolate [RHEA:22192]

Sub-pathway: N(1)-(5-phospho-D-ribosyl)glycinamide from 5-phospho-alpha-D-ribose 1-diphosphate
Step 1 of 2: amidophosphoribosyltransferase (EC 2.4.2.14). Genes: purF (G3A50_01580, A0A6P1YL79)
  5-phospho-beta-D-ribosylamine + L-glutamate + diphosphate = 5-phospho-alpha-D-ribose 1-diphosphate + L-glutamine + H2O [RHEA:14905]
Step 2 of 2: phosphoribosylamine--glycine ligase (EC 6.3.4.13). Genes: purD (G3A50_09540, A0A6P1YLB4)
  5-phospho-beta-D-ribosylamine + glycine + ATP = N(1)-(5-phospho-beta-D-ribosyl)glycinamide + ADP + phosphate + H(+) [RHEA:17453]

Sub-pathway: N(2)-formyl-N(1)-(5-phospho-D-ribosyl)glycinamide from N(1)-(5-phospho-D-ribosyl)glycinamide (10-formyl THF route)
Step 1 of 1: phosphoribosylglycinamide formyltransferase 1 (EC 2.1.2.2). Genes: purN (G3A50_01395, A0A6P1YHR2)
  N(1)-(5-phospho-beta-D-ribosyl)glycinamide + (6R)-10-formyltetrahydrofolate = N(2)-formyl-N(1)-(5-phospho-beta-D-ribosyl)glycinamide + (6S)-5,6,7,8-tetrahydrofolate + H(+) [RHEA:15053]

Sub-pathway: 5-amino-1-(5-phospho-D-ribosyl)imidazole from N(2)-formyl-N(1)-(5-phospho-D-ribosyl)glycinamide
Step 1 of 2: phosphoribosylformylglycinamidine synthase (EC 6.3.5.3). Genes: purL (G3A50_18685, A0A6P1YPY9), purS (G3A50_18695, A0A6P1YRJ0)
  N(2)-formyl-N(1)-(5-phospho-beta-D-ribosyl)glycinamide + L-glutamine + ATP + H2O = 2-formamido-N(1)-(5-O-phospho-beta-D-ribosyl)acetamidine + L-glutamate + ADP + phosphate + H(+) [RHEA:17129]
Step 1 of 2: phosphoribosylformylglycinamidine synthase (EC 6.3.5.3); glutaminase (EC 3.5.1.2). Genes: purQ (G3A50_18690, A0A6P1YQ43)
  N(2)-formyl-N(1)-(5-phospho-beta-D-ribosyl)glycinamide + L-glutamine + ATP + H2O = 2-formamido-N(1)-(5-O-phospho-beta-D-ribosyl)acetamidine + L-glutamate + ADP + phosphate + H(+) [RHEA:17129]
  L-glutamine + H2O = L-glutamate + NH4(+) [RHEA:15889]
Step 2 of 2: phosphoribosylformylglycinamidine cyclo-ligase (EC 6.3.3.1). Genes: purM (G3A50_01390, A0A6P1YGU6)
  2-formamido-N(1)-(5-O-phospho-beta-D-ribosyl)acetamidine + ATP = 5-amino-1-(5-phospho-beta-D-ribosyl)imidazole + ADP + phosphate + H(+) [RHEA:23032]

Sub-pathway: 5-amino-1-(5-phospho-D-ribosyl)imidazole-4-carboxylate from 5-amino-1-(5-phospho-D-ribosyl)imidazole (N5-CAIR route)
Step 1 of 2: 5-(carboxyamino)imidazole ribonucleotide synthase (EC 6.3.4.18). Genes: purK (G3A50_06700, A0A6P1YKE5)
  5-amino-1-(5-phospho-beta-D-ribosyl)imidazole + hydrogencarbonate + ATP = 5-carboxyamino-1-(5-phospho-D-ribosyl)imidazole + ADP + phosphate + 2 H(+) [RHEA:19317]
Step 2 of 2: 5-(carboxyamino)imidazole ribonucleotide mutase (EC 5.4.99.18). Genes: purE (G3A50_06695, A0A6P1YJG1)
  5-carboxyamino-1-(5-phospho-D-ribosyl)imidazole + H(+) = 5-amino-1-(5-phospho-D-ribosyl)imidazole-4-carboxylate [RHEA:13193]

Sub-pathway: 5-amino-1-(5-phospho-D-ribosyl)imidazole-4-carboxamide from 5-amino-1-(5-phospho-D-ribosyl)imidazole-4-carboxylate
Step 1 of 2: phosphoribosylaminoimidazolesuccinocarboxamide synthase (EC 6.3.2.6). Genes: purC (G3A50_18700, A0A6P1YRT6)
  5-amino-1-(5-phospho-D-ribosyl)imidazole-4-carboxylate + L-aspartate + ATP = (2S)-2-[5-amino-1-(5-phospho-beta-D-ribosyl)imidazole-4-carboxamido]succinate + ADP + phosphate + 2 H(+) [RHEA:22628]
Step 2 of 2: adenylosuccinate lyase (EC 4.3.2.2). Genes: G3A50_18720 (A0A6P1YR51)
  N(6)-(1,2-dicarboxyethyl)-AMP = fumarate + AMP [RHEA:16853]
  (2S)-2-[5-amino-1-(5-phospho-beta-D-ribosyl)imidazole-4-carboxamido]succinate = 5-amino-1-(5-phospho-beta-D-ribosyl)imidazole-4-carboxamide + fumarate [RHEA:23920]

Sub-pathway: formate from 10-formyl-5,6,7,8-tetrahydrofolate
Step 1 of 1: formyltetrahydrofolate deformylase (EC 3.5.1.10). Genes: purU (G3A50_15325, A0A6P1YNG1)
  (6R)-10-formyltetrahydrofolate + H2O = (6S)-5,6,7,8-tetrahydrofolate + formate + H(+) [RHEA:19833]
